(R)-pantothenate biosynthesis in Faucicola osloensis

Class: Cofactor biosynthesis. Proteins placed by automatic annotation (unreviewed entries).

Sub-pathway: (R)-pantoate from 3-methyl-2-oxobutanoate
Step 1 of 2: 3-methyl-2-oxobutanoate hydroxymethyltransferase (EC 2.1.2.11). Genes: panB (NCTC10465_02125, A0A378QCX4)
  (6R)-5,10-methylene-5,6,7,8-tetrahydrofolate + 3-methyl-2-oxobutanoate + H2O = 2-dehydropantoate + (6S)-5,6,7,8-tetrahydrofolate [RHEA:11824]
Step 2 of 2: 2-dehydropantoate 2-reductase (EC 1.1.1.169). Genes: panE (NCTC10465_01845, A0A378QB21)
  (R)-pantoate + NADP(+) = 2-dehydropantoate + NADPH + H(+) [RHEA:16233]

Sub-pathway: beta-alanine from L-aspartate
Step 1 of 1: aspartate 1-decarboxylase (EC 4.1.1.11). Genes: panD (NCTC10465_00203, A0A0X8K6M0)
  L-aspartate + H(+) = beta-alanine + CO2 [RHEA:19497]

Sub-pathway: (R)-pantothenate from (R)-pantoate and beta-alanine
Step 1 of 1: pantoate--beta-alanine ligase (AMP-forming) (EC 6.3.2.1). Genes: panC (NCTC10465_02126, A0A378QGF0)
  (R)-pantoate + beta-alanine + ATP = (R)-pantothenate + AMP + diphosphate + H(+) [RHEA:10912]
